One subsystem of EMBL GEMs Simonsiella muelleri ATCC 29453, a genome-scale metabolic model of Simonsiella muelleri ATCC 29453: 10 reactions and 1 gene.
The model file names no subsystems; reactions are grouped by the subsystem or pathway that their identifiers have in BiGG, VMH, KEGG or MetaCyc, so a group may be only a fragment of its pathway.

1. 3 Hydroxyacyl ACPCoA Transacylase
   (R)-3-Hydroxydecanoyl-[acyl-carrier protein] + CoA ⇌ Acyl carrier protein + (R)-Hydroxydecanoyl-CoA  (cytosol)

2. 3 Hydroxyacyl ACPCoA Transacylase
   (R)-3-Hydroxydodecanoyl-[acyl-carrier protein] + CoA ⇌ Acyl carrier protein + (R)-3-Hydroxydodecanoyl-CoA  (cytosol)

3. 3 Hydroxyacyl ACPCoA Transacylase
   (R)-3-Hydroxytetradecanoyl-[acyl-carrier protein] + CoA ⇌ Acyl carrier protein + (R)-3-hydroxytetradecanoyl-coa  (cytosol)

4. 3 Hydroxyacyl ACPCoA Transacylase
   (R)-3-Hydroxyhexanoyl-[acyl-carrier protein] + CoA ⇌ Acyl carrier protein + (R)-Hydroxyhexanoyl-CoA  (cytosol)

5. 3 Hydroxyacyl ACPCoA Transacylase
   (R)-3-Hydroxyoctanoyl-[acyl-carrier protein] + CoA ⇌ Acyl carrier protein + (R)-Hydroxyoctanoyl-CoA  (cytosol)

6. 3R  3 Hydroxyacyl CoANADP oxidoreductase, EC 1.1.1.36
   3-Oxooctanoyl-CoA + H+ + NADPH ⇌ NADP+ + (R)-Hydroxyoctanoyl-CoA  (cytosol)
   Genes: WP_002641265.1

7. 3R  3 Hydroxyacyl CoANADP oxidoreductase, EC 1.1.1.36
   3-Oxohexanoyl-CoA + H+ + NADPH ⇌ NADP+ + (R)-Hydroxyhexanoyl-CoA  (cytosol)
   Genes: WP_002641265.1

8. 3R  3 Hydroxyacyl CoANADP oxidoreductase, EC 1.1.1.36
   3-Oxotetradecanoyl-CoA + H+ + NADPH ⇌ NADP+ + (R)-3-hydroxytetradecanoyl-coa  (cytosol)
   Genes: WP_002641265.1

9. R  Hydroxyacyl CoANADP oxidoreductase
   3-Oxododecanoyl-CoA + H+ + NADPH ⇌ NADP+ + (R)-3-Hydroxydodecanoyl-CoA  (cytosol)
   Genes: WP_002641265.1

10. 3R  3 Hydroxyacyl CoANADP oxidoreductase, EC 1.1.1.36
   3-Oxodecanoyl-CoA + H+ + NADPH ⇌ NADP+ + (R)-Hydroxydecanoyl-CoA  (cytosol)
   Genes: WP_002641265.1

Subsystem: PHAs Metabolism